L-homocysteine biosynthesis in Paramagnetospirillum caucaseum

Class: Amino-acid biosynthesis. Proteins placed by automatic annotation (unreviewed entries).

Sub-pathway: L-homocysteine from S-adenosyl-L-homocysteine
Step 1 of 1: adenosylhomocysteinase (EC 3.13.2.1). Genes: ahcY (H261_09497, M3ABL4)
  S-adenosyl-L-homocysteine + H2O = L-homocysteine + adenosine [RHEA:21708]
